# PH01000985G0260 targets

Organism: Phyllostachys heterocycla
Source: PlantRegMap
Method: promoter motif matches that lie in conserved elements or pass the FunTFBS conservation filter

Targets with a functional binding site (FunTFBS) (18):
PH01004130G0160, PH01000376G0420, PH01009124G0010, PH01001325G0590, PH01000494G0920, PH01001274G0330, PH01000426G0350, PH01001090G0580, PH01002369G0100, PH01001415G0600, PH01002203G0040, PH01001409G0360, PH01000041G0310, PH01005298G0040, PH01001091G0100, PH01001181G0260, PH01000007G1750, PH01000182G0920

Targets with a motif in a conserved element (92):
PH01000004G3830, PH01000006G2680, PH01000011G1850, PH01000012G0830, PH01000016G0730, PH01000016G2050, PH01000018G0830, PH01000020G1340, PH01000020G2160, PH01000024G2370, PH01000025G1450, PH01000053G1800, PH01000056G0160, PH01000057G0510, PH01000072G0870, PH01000090G1270, PH01000098G0720, PH01000140G1100, PH01000141G0870, PH01000157G0500, PH01000165G0920, PH01000200G0520, PH01000224G0100, PH01000229G1370, PH01000251G0640,
PH01000273G0960, PH01000348G0840, PH01000378G0350, PH01000383G0600, PH01000386G0500, PH01000421G0760, PH01000436G0200, PH01000478G0620, PH01000481G0730, PH01000482G0560, PH01000536G0630, PH01000544G0490, PH01000548G0610, PH01000561G0010, PH01000617G0100, PH01000673G0090, PH01000708G0590, PH01000740G0860, PH01000819G0010, PH01000886G0120, PH01000948G0120, PH01000950G0430, PH01000997G0470, PH01001026G0300, PH01001028G0270,
PH01001031G0400, PH01001035G0250, PH01001042G0390, PH01001059G0590, PH01001088G0090, PH01001181G0360, PH01001184G0160, PH01001184G0190, PH01001195G0510, PH01001369G0130, PH01001569G0100, PH01001761G0090, PH01001956G0200, PH01001985G0050, PH01002035G0310, PH01002036G0170, PH01002091G0350, PH01002288G0090, PH01002381G0200, PH01002495G0040, PH01002642G0170, PH01002725G0070, PH01002761G0080, PH01002807G0040, PH01002899G0090,
PH01003215G0120, PH01003215G0200, PH01003218G0110, PH01003331G0020, PH01003604G0060, PH01004027G0130, PH01004034G0030, PH01004098G0010, PH01004270G0050, PH01004378G0040, PH01004501G0060, PH01004843G0030, PH01004868G0110, PH01006392G0040, PH01006649G0010, PH01007086G0020, PH01007879G0010
